A KEGG organism pathway
Organism: Acidiferrobacter sp. SPIII_3 (Prokaryotes > Bacteria > other Gammaproteobacteria > Acidiferrobacter)
Genes are placed on KEGG's reference pathway by orthology. The organism may not use every step.

[Reactions]
- L-Tyrosine => L-Tyrosyl-tRNA(Tyr). ATP + L-Tyrosine + tRNA(Tyr) <=> AMP + Diphosphate + L-Tyrosyl-tRNA(Tyr) (R02918, EC 6.1.1.1). Catalysed by tyrosyl-tRNA synthetase: C4901_14285.
- L-Alanine => L-Alanyl-tRNA. ATP + L-Alanine + tRNA(Ala) <=> AMP + Diphosphate + L-Alanyl-tRNA (R03038, EC 6.1.1.7). Catalysed by alanyl-tRNA synthetase: C4901_11285.
- L-Arginine => L-Arginyl-tRNA(Arg). ATP + L-Arginine + tRNA(Arg) <=> AMP + Diphosphate + L-Arginyl-tRNA(Arg) (R03646, EC 6.1.1.19). Catalysed by arginyl-tRNA synthetase: C4901_16350.
- L-Asparaginyl-tRNA(Asn) => L-Aspartyl-tRNA(Asn). L-Asparaginyl-tRNA(Asn) + L-Glutamate + Orthophosphate + ADP <=> L-Aspartyl-tRNA(Asn) + L-Glutamine + ATP + H2O (R04212, EC 6.3.5.6). Catalysed by aspartyl-tRNA(Asn)/glutamyl-tRNA(Gln) amidotransferase subunit A: C4901_01455; aspartyl-tRNA(Asn)/glutamyl-tRNA(Gln) amidotransferase subunit B: gatB (C4901_01460); aspartyl-tRNA(Asn)/glutamyl-tRNA(Gln) amidotransferase subunit C: C4901_01450.
- L-Cysteine => L-Cysteinyl-tRNA(Cys). ATP + L-Cysteine + tRNA(Cys) <=> AMP + Diphosphate + L-Cysteinyl-tRNA(Cys) (R03650, EC 6.1.1.16). Catalysed by cysteinyl-tRNA synthetase: C4901_12750.
- L-Glutamate => L-Glutamyl-tRNA(Gln). ATP + L-Glutamate + tRNA(Gln) <=> AMP + Diphosphate + L-Glutamyl-tRNA(Gln) (R03651, EC 6.1.1.24). Catalysed by nondiscriminating glutamyl-tRNA synthetase: gltX (C4901_12755).
- Glutaminyl-tRNA => L-Glutamyl-tRNA(Gln). Glutaminyl-tRNA + L-Glutamate + Orthophosphate + ADP <=> L-Glutamyl-tRNA(Gln) + L-Glutamine + ATP + H2O (R03905, EC 6.3.5.7). Catalysed by aspartyl-tRNA(Asn)/glutamyl-tRNA(Gln) amidotransferase subunit A: C4901_01455; aspartyl-tRNA(Asn)/glutamyl-tRNA(Gln) amidotransferase subunit B: gatB; aspartyl-tRNA(Asn)/glutamyl-tRNA(Gln) amidotransferase subunit C: C4901_01450.
- Glycine => Glycyl-tRNA(Gly). ATP + Glycine + tRNA(Gly) <=> AMP + Diphosphate + Glycyl-tRNA(Gly) (R03654, EC 6.1.1.14). Catalysed by glycyl-tRNA synthetase alpha chain: glyQ (C4901_01180); glycyl-tRNA synthetase beta chain: C4901_01175.
- L-Histidine => L-Histidyl-tRNA(His). ATP + L-Histidine + tRNA(His) <=> AMP + Diphosphate + L-Histidyl-tRNA(His) (R03655, EC 6.1.1.21). Catalysed by histidyl-tRNA synthetase: C4901_10800.
- L-Isoleucine => L-Isoleucyl-tRNA(Ile). ATP + L-Isoleucine + tRNA(Ile) <=> AMP + Diphosphate + L-Isoleucyl-tRNA(Ile) (R03656, EC 6.1.1.5). Catalysed by isoleucyl-tRNA synthetase: C4901_05160.
- L-Leucine => L-Leucyl-tRNA. ATP + L-Leucine + tRNA(Leu) <=> AMP + Diphosphate + L-Leucyl-tRNA (R03657, EC 6.1.1.4). Catalysed by leucyl-tRNA synthetase: C4901_02830.
- L-Lysine => L-Lysyl-tRNA. ATP + L-Lysine + tRNA(Lys) <=> AMP + Diphosphate + L-Lysyl-tRNA (R03658, EC 6.1.1.6). Catalysed by lysyl-tRNA synthetase, class II: lysS (C4901_10165).
- L-Methionine => L-Methionyl-tRNA. ATP + L-Methionine + tRNA(Met) <=> AMP + Diphosphate + L-Methionyl-tRNA (R03659, EC 6.1.1.10). Catalysed by methionyl-tRNA synthetase: metG (C4901_03950).
- L-Methionyl-tRNA + 10-Formyltetrahydrofolate <=> Tetrahydrofolate + N-Formylmethionyl-tRNA (R03940, EC 2.1.2.9). Catalysed by methionyl-tRNA formyltransferase: C4901_00810.
- L-Phenylalanine => L-Phenylalanyl-tRNA(Phe). ATP + L-Phenylalanine + tRNA(Phe) <=> AMP + Diphosphate + L-Phenylalanyl-tRNA(Phe) (R03660, EC 6.1.1.20). Catalysed by phenylalanyl-tRNA synthetase alpha chain: C4901_05585; phenylalanyl-tRNA synthetase beta chain: C4901_05590.
- L-Proline => L-Prolyl-tRNA(Pro). ATP + L-Proline + tRNA(Pro) <=> AMP + Diphosphate + L-Prolyl-tRNA(Pro) (R03661, EC 6.1.1.15). Catalysed by prolyl-tRNA synthetase: C4901_04220.
- L-Serine => L-Seryl-tRNA(Ser). ATP + L-Serine + tRNA(Ser) <=> AMP + Diphosphate + L-Seryl-tRNA(Ser) (R03662, EC 6.1.1.11). Catalysed by seryl-tRNA synthetase: C4901_10300.
- L-Threonine => L-Threonyl-tRNA(Thr). ATP + L-Threonine + tRNA(Thr) <=> AMP + Diphosphate + L-Threonyl-tRNA(Thr) (R03663, EC 6.1.1.3). Catalysed by threonyl-tRNA synthetase: C4901_05565.
- L-Tryptophan => L-Tryptophanyl-tRNA(Trp). ATP + L-Tryptophan + tRNA(Trp) <=> AMP + Diphosphate + L-Tryptophanyl-tRNA(Trp) (R03664, EC 6.1.1.2). Catalysed by tryptophanyl-tRNA synthetase: C4901_08000.
- L-Aspartate => L-Aspartyl-tRNA(Asp). tRNA(Asp) + L-Aspartate + ATP <=> L-Aspartyl-tRNA(Asp) + Diphosphate + AMP (R05577, EC 6.1.1.12). Catalysed by aspartyl-tRNA synthetase: C4901_13840.
- L-Glutamate => L-Glutamyl-tRNA(Glu). tRNA(Glu) + L-Glutamate + ATP <=> L-Glutamyl-tRNA(Glu) + Diphosphate + AMP (R05578, EC 6.1.1.17, 6.1.1.24). Catalysed by glutamyl-tRNA synthetase: C4901_07650; nondiscriminating glutamyl-tRNA synthetase: gltX.
- L-Serine => L-Seryl-tRNA(Sec). ATP + L-Serine + tRNA(Sec) <=> AMP + Diphosphate + L-Seryl-tRNA(Sec) (R08218, EC 6.1.1.11). Catalysed by seryl-tRNA synthetase: C4901_10300.

[Other genes on the map]
- C4901_04865: tRNA-Ala [K14218]
- C4901_07645: tRNA-Ala [K14218]
- C4901_14270: tRNA-Ala [K14218]
- C4901_08495: tRNA-Arg [K14219]
- C4901_11265: tRNA-Arg [K14219]
- C4901_12340: tRNA-Arg [K14219]
- C4901_16630: tRNA-Arg [K14219]
- C4901_05535: tRNA-Asn [K14220]
- C4901_05810: tRNA-Asp [K14221]
- C4901_08655: tRNA-Cys [K14222]
- C4901_02415: tRNA-Gln [K14223]
- C4901_14340: tRNA-Gln [K14223]
- C4901_07275: tRNA-Glu [K14224]
- C4901_11745: tRNA-Glu [K14224]
- C4901_00050: tRNA-Gly [K14225]
- C4901_08650: tRNA-Gly [K14225]
- C4901_14220: tRNA-Gly [K14225]
- C4901_08500: tRNA-His [K14226]
- C4901_14275: tRNA-Ile [K14227]
- C4901_04550: tRNA-Leu [K14228]
- C4901_05770: tRNA-Leu [K14228]
- C4901_08685: tRNA-Leu [K14228]
- C4901_09030: tRNA-Leu [K14228]
- C4901_11400: tRNA-Leu [K14228]
- C4901_08660: tRNA-Lys [K14229]
- C4901_10010: tRNA-Lys [K14229]
- C4901_13760: tRNA-Lys [K14229]
- C4901_02440: tRNA-Met [K14230]
- C4901_04650: tRNA-Met [K14230]
- C4901_15755: tRNA-Met [K14230]
- C4901_00130: tRNA-Phe [K14231]
- C4901_05110: tRNA-Pro [K14232]
- C4901_08490: tRNA-Pro [K14232]
- C4901_09720: tRNA-Pro [K14232]
- C4901_10290: tRNA-Ser [K14233]
- C4901_10570: tRNA-Ser [K14233]
- C4901_10645: tRNA-Ser [K14233]
- C4901_11270: tRNA-Ser [K14233]
- C4901_05190: tRNA-Thr [K14234]
- C4901_14215: tRNA-Thr [K14234]
- C4901_14195: tRNA-Trp [K14235]
- C4901_14225: tRNA-Tyr [K14236]
- C4901_05560: tRNA-Val [K14237]
- C4901_05800: tRNA-Val [K14237]
- C4901_10955: tRNA-Val [K14237]

Name of this pathway: Aminoacyl-tRNA biosynthesis - Acidiferrobacter sp. SPIII_3
KEGG pathway acii00970
Class: Genetic Information Processing > Translation
